# Photosynthesis > photophosphorylation > photosystem II > repair and reassembly cycle > assembly factor (MET1)

Organism: Brassica napus
Source: MapMan bin assignment (PLAZA 5.0)

Genes assigned to this bin (2):
- A05p17460
- C06p16070

Identifier: 1.1.1.4.7
Parent bin: Photosynthesis > photophosphorylation > photosystem II > repair and reassembly cycle
